Pathway: Protein processing in endoplasmic reticulum - Clostridium innocuum
KEGG pathway ciu04141
Organism: Clostridium innocuum (Prokaryotes > Bacteria > Clostridia > Clostridium)
Projected from a reference pathway through KEGG orthologs, so not all of it need apply to this organism.
Class: Genetic Information Processing > Folding, sorting and degradation

[Genes]
  htpG (G4D55_13920): molecular chaperone HtpG [K04079]
